# Various types of N-glycan biosynthesis - Cricetulus griseus (Chinese hamster)
KEGG pathway cge00513
Organism: Cricetulus griseus (Chinese hamster) (Eukaryotes > Animals > Mammals > Rodents)
Projected from a reference pathway through KEGG orthologs, so not all of it need apply to this organism.
Class: Metabolism > Glycan biosynthesis and metabolism

## Reactions
- (Glc)3 (GlcNAc)2 (Man)9 (PP-Dol)1 + Protein asparagine => Dolichyl diphosphate + (Glc)3 (GlcNAc)2 (Man)9 (Asn)1. Protein asparagine + G00008 <=> Dolichyl diphosphate + G00009 (R05976, EC 2.4.99.18). Catalysed by dolichyl-diphosphooligosaccharide---protein glycosyltransferase: Stt3a (100751391), Stt3b (100752084); dolichyl-diphosphooligosaccharide---protein glycosyltransferase subunit 1 (ribophorin I): Rpn1 (100762811); dolichyl-diphosphooligosaccharide---protein glycosyltransferase subunit 2 (ribophorin II): Rpn2 (103158732); dolichyl-diphosphooligosaccharide---protein glycosyltransferase subunit DAD1/OST2: Dad1 (100767387); dolichyl-diphosphooligosaccharide---protein glycosyltransferase subunit DDOST/WBP1: Ddost (100755259); dolichyl-diphosphooligosaccharide---protein glycosyltransferase subunit MAGT1/TUSC3: Magt1 (100764570), Tusc3 (100775078); oligosaccharyltransferase complex subunit OSTC: Ostc (100753091), 100765294; dolichyl-diphosphooligosaccharide--protein glycosyltransferase subunit KCP2: Krtcap2 (100757504).
- (GlcNAc)2 (Man)9 (Asn)1 => (GlcNAc)2 (Man)8 (Asn)1. H2O + G00011 <=> D-Mannose + G10694 (R06722, EC 3.2.1.209). Catalysed by endoplasmic reticulum Man9GlcNAc2 1,2-alpha-mannosidase: 100756512.
- (GlcNAc)2 (Man)8 (Asn)1 => (GlcNAc)2 (Man)5 (Asn)1. G10694 + 3 H2O <=> G00012 + 3 D-Mannose (R12479, EC 3.2.1.113). Catalysed by mannosyl-oligosaccharide alpha-1,2-mannosidase: Man1c1 (100761494), Man1a1 (100767553), Man1a2 (100770527).
- (GlcNAc)2 (Man)5 (Asn)1 => (GlcNAc)3 (Man)5 (Asn)1. UDP-N-acetyl-D-glucosamine + G00012 <=> UDP + G00013 (R05983, EC 2.4.1.101). Catalysed by alpha-1,3-mannosyl-glycoprotein beta-1,2-N-acetylglucosaminyltransferase: Mgat1 (100682529).
- (GlcNAc)3 (Man)5 (Asn)1 => (GlcNAc)3 (Man)3 (Asn)1. G00013 + 2 H2O <=> G00014 + 2 alpha-D-Mannose (R05984, EC 3.2.1.114). Catalysed by alpha-mannosidase II: Man2a1 (100757006), Man2a2 (100764014).
- (GlcNAc)3 (Man)3 (Asn)1 => (GlcNAc)4 (Man)3 (Asn)1. UDP-N-acetyl-D-glucosamine + G00014 <=> UDP + G00015 (R05985, EC 2.4.1.143). Catalysed by alpha-1,6-mannosyl-glycoprotein beta-1,2-N-acetylglucosaminyltransferase: Mgat2 (100753385).
- (GlcNAc)4 (Man)3 (Asn)1 => Core fucose. GDP-L-fucose + G00015 <=> GDP + Core fucose (R05988, EC 2.4.1.68). Catalysed by glycoprotein 6-alpha-L-fucosyltransferase: Fut8 (100751648).
- Core fucose => (Gal)2 (GlcNAc)4 (LFuc)1 (Man)3 (Asn)1. 2 UDP-D-galactose + Core fucose <=> 2 UDP + G00017 (R05989, EC 2.4.1.38). Catalysed by beta-1,4-galactosyltransferase 1: B4galt1 (100689430); beta-1,4-galactosyltransferase 2: B4galt2 (100689434); beta-1,4-galactosyltransferase 3: B4galt3 (100689346).
- (GlcNAc)3 (Man)3 (Asn)1 => (GlcNAc)3 (LFuc)1 (Man)3 (Asn)1. GDP-L-fucose + G00014 <=> GDP + G10770 (R09319, EC 2.4.1.68). Catalysed by glycoprotein 6-alpha-L-fucosyltransferase: Fut8.
- (Gal)1 (GlcNAc)3 (LFuc)1 (Man)3 (Asn)1 => (Gal)1 (GlcNAc)2 (LFuc)1 (Man)3 (Asn)1. G13057 + H2O <=> N-Acetyl-D-glucosamine + G13058 (R09323, EC 3.2.1.52). Catalysed by hexosaminidase: Hexd (100773287).
- UDP-N-acetyl-D-glucosamine + N-Acetyl-D-glucosaminyldiphosphodolichol <=> UDP + N,N'-Chitobiosyldiphosphodolichol (R05970, EC 2.4.1.141). Catalysed by beta-1,4-N-acetylglucosaminyltransferase: Alg13 (100754023); beta-1,4-N-acetylglucosaminyltransferase: 100773644.
- GDP-D-mannose + N,N'-Chitobiosyldiphosphodolichol <=> GDP + G00003 (R05972, EC 2.4.1.142). Catalysed by beta-1,4-mannosyltransferase: Alg1 (100773731).
- GDP-D-mannose + G00003 <=> GDP + G00004 (R05973, EC 2.4.1.132). Catalysed by alpha-1,3/alpha-1,6-mannosyltransferase: Alg2 (100768412).
- UDP-N-acetyl-D-glucosamine + G00015 <=> UDP + G00020 (R05987, EC 2.4.1.145). Catalysed by alpha-1,3-mannosylglycoprotein beta-1,4-N-acetylglucosaminyltransferase A/B: Mgat4a (100766200), Mgat4b (100768637), Mgat4d (100774333).
- G00005 + GDP-D-mannose <=> G10526 + GDP (R06127, EC 2.4.1.131). Catalysed by alpha-1,2-mannosyltransferase: 100765573, Alg11 (100771009).
- G10526 + GDP-D-mannose <=> G00006 + GDP (R06128, EC 2.4.1.131). Catalysed by alpha-1,2-mannosyltransferase: 100765573, Alg11.
- GDP-D-mannose + G00004 <=> GDP + G00005 (R06238, EC 2.4.1.257). Catalysed by alpha-1,3/alpha-1,6-mannosyltransferase: Alg2.
- Dolichyl phosphate D-mannose + G00006 <=> Dolichyl phosphate + G10595 (R06258, EC 2.4.1.258). Catalysed by alpha-1,3-mannosyltransferase: Alg3 (100772003).
- Dolichyl phosphate D-mannose + G10596 <=> Dolichyl phosphate + G10597 (R06260, EC 2.4.1.260). Catalysed by alpha-1,6-mannosyltransferase: Alg12 (100770096).
- Dolichyl phosphate D-mannose + G10597 <=> Dolichyl phosphate + G00007 (R06261, EC 2.4.1.261). Catalysed by alpha-1,2-mannosyltransferase: Alg9 (100755062).

## Interactions and regulation (reference wiring, genes placed by orthology)
- Key: -> activation, -| inhibition, => induced expression, =| repressed expression, --- binding, -+- dissociation, ..> indirect effect, -/- lost interaction, ... state change.
- 100756512 [MAN1B] is linked to Man1c1/Man1a1/Man1a2 (relation type not given)
- Man1c1/Man1a1/Man1a2 is linked to Mgat1 (relation type not given)
- Mgat1 is linked to Man2a1/Man2a2 (relation type not given)
- Man2a1/Man2a2 is linked to Mgat2 (relation type not given)

## Other genes on the map
- St3gal3 (100689187): CMP-N-acetylneuraminate-beta-1,4-galactoside alpha-2,3-sialyltransferase isoform X1 [K00781; EC 2.4.3.6]
- B4galnt3 (100756528): beta-1,4-N-acetylgalactosaminyltransferase 3 isoform X2 [K09656; EC 2.4.1.244]
- B4galnt4 (100758404): N-acetyl-beta-glucosaminyl-glycoprotein 4-beta-N-acetylgalactosaminyltransferase 1 [K09657; EC 2.4.1.244]
- 113837179: carbohydrate sulfotransferase 8 [K09672; EC 2.8.2.-]
- Chst9 (100770625): carbohydrate sulfotransferase 9 isoform X3 [K09673; EC 2.8.2.-]
- Hexa (100750552): beta-hexosaminidase subunit alpha isoform X1 [K12373; EC 3.2.1.52]
- 100756663: beta-hexosaminidase subunit beta isoform X2 [K12373; EC 3.2.1.52]
- 100756951: beta-hexosaminidase subunit beta [K12373; EC 3.2.1.52]
- 100766960: beta-hexosaminidase subunit beta isoform X2 [K12373; EC 3.2.1.52]
- Mgat4c (100760589): alpha-1,3-mannosyl-glycoprotein 4-beta-N-acetylglucosaminyltransferase C [K13748; EC 2.4.1.201, 2.4.1.145]

## Modules complete in this genome
- N-glycosylation by oligosaccharyltransferase (M00072)
